Pathway: Pyruvate metabolism - Rhodobacter xanthinilyticus
KEGG pathway rhp00620
Organism: Rhodobacter xanthinilyticus (Prokaryotes > Bacteria > Alphaproteobacteria > Rhodobacter)
Projected from a reference pathway through KEGG orthologs, so not all of it need apply to this organism.
Class: Metabolism > Carbohydrate metabolism

Pyruvate oxidation, pyruvate => acetyl-CoA (module M00307, complete in this genome):
Step 1: Pyruvate + Thiamin diphosphate => 2-(alpha-Hydroxyethyl)thiamine diphosphate. Pyruvate + Thiamin diphosphate <=> 2-(alpha-Hydroxyethyl)thiamine diphosphate + CO2 (R00014, EC 1.2.4.1). Catalysed by pyruvate dehydrogenase E1 component subunit alpha: LPB142_08050; pyruvate dehydrogenase E1 component subunit beta: LPB142_08045.
Step 2: 2-(alpha-Hydroxyethyl)thiamine diphosphate + Enzyme N6-(lipoyl)lysine <=> [Dihydrolipoyllysine-residue acetyltransferase] S-acetyldihydrolipoyllysine + Thiamin diphosphate (R03270, EC 1.2.4.1). Catalysed by pyruvate dehydrogenase E1 component subunit alpha: LPB142_08050; pyruvate dehydrogenase E1 component subunit beta: LPB142_08045.
Step 3: [Dihydrolipoyllysine-residue acetyltransferase] S-acetyldihydrolipoyllysine <=> Acetyl-CoA + Enzyme N6-(dihydrolipoyl)lysine. Acetyl-CoA + Enzyme N6-(dihydrolipoyl)lysine <=> CoA + [Dihydrolipoyllysine-residue acetyltransferase] S-acetyldihydrolipoyllysine (R02569, EC 2.3.1.12). Catalysed by pyruvate dehydrogenase E2 component (dihydrolipoyllysine-residue acetyltransferase): LPB142_08040.
Alternative to steps 1-3: Pyruvate => Acetyl-CoA. Pyruvate + CoA + NAD+ <=> Acetyl-CoA + CO2 + NADH + H+ (R00209, EC 1.2.1.104). Catalysed by pyruvate dehydrogenase E1 component subunit alpha: LPB142_08050; pyruvate dehydrogenase E1 component subunit beta: LPB142_08045; dihydrolipoyl dehydrogenase: LPB142_03360, LPB142_10590; pyruvate dehydrogenase E2 component (dihydrolipoyllysine-residue acetyltransferase): LPB142_08040.
Step 4: Enzyme N6-(dihydrolipoyl)lysine <=> Enzyme N6-(lipoyl)lysine. Enzyme N6-(dihydrolipoyl)lysine + NAD+ <=> Enzyme N6-(lipoyl)lysine + NADH + H+ (R07618, EC 1.8.1.4). Catalysed by dihydrolipoyl dehydrogenase: LPB142_03360, LPB142_10590.

Phosphate acetyltransferase-acetate kinase pathway, acetyl-CoA => acetate (module M00579, complete in this genome):
Step 1: Acetyl-CoA <=> Acetyl phosphate. Acetyl-CoA + Orthophosphate <=> CoA + Acetyl phosphate (R00230, EC 2.3.1.8). Catalysed by phosphate acetyltransferase: LPB142_15875.
Step 2: Acetyl phosphate <=> Acetate. ATP + Acetate <=> ADP + Acetyl phosphate (R00315, EC 2.7.2.1). Catalysed by acetate kinase: LPB142_11040.

CAM (Crassulacean acid metabolism), light (module M00169, complete in this genome):
Step 1: (S)-Malate <=> Pyruvate + CO2. (S)-Malate + NADP+ <=> Pyruvate + CO2 + NADPH + H+ (R00216, EC 1.1.1.40). Catalysed by malate dehydrogenase (oxaloacetate-decarboxylating)(NADP+): LPB142_01045, LPB142_03695.
Step 2: Pyruvate <=> Phosphoenolpyruvate. ATP + Pyruvate + Orthophosphate <=> AMP + Phosphoenolpyruvate + Diphosphate (R00206, EC 2.7.9.1). Catalysed by pyruvate, orthophosphate dikinase: LPB142_12975.

Further reactions:
Oxaloacetate <=> (S)-Malate. (S)-Malate + NAD+ <=> Oxaloacetate + NADH + H+ (R00342, EC 1.1.1.37). Catalysed by malate dehydrogenase: LPB142_03405.
Phosphoenolpyruvate => Pyruvate. ATP + Pyruvate <=> ADP + Phosphoenolpyruvate (R00200, EC 2.7.1.40). Catalysed by pyruvate kinase: LPB142_03015, LPB142_04395.
Acetate <=> Acetyl adenylate. ATP + Acetate <=> Diphosphate + Acetyl adenylate (R00316, EC 6.2.1.1). Catalysed by acetyl-CoA synthetase: LPB142_11705, LPB142_15305.
Acetyl adenylate <=> Acetyl-CoA. Acetyl adenylate + CoA <=> AMP + Acetyl-CoA (R00236, EC 6.2.1.1). Catalysed by acetyl-CoA synthetase: LPB142_11705, LPB142_15305.
Acetyl-CoA => Acetoacetyl-CoA. 2 Acetyl-CoA <=> CoA + Acetoacetyl-CoA (R00238, EC 2.3.1.9). Catalysed by acetyl-CoA C-acetyltransferase: LPB142_02910, LPB142_03755, LPB142_09745, LPB142_14335.
Acetyl-CoA => (S)-Malate. (S)-Malate + CoA <=> Acetyl-CoA + H2O + Glyoxylate (R00472, EC 2.3.3.9). Catalysed by malate synthase: LPB142_10985.
Pyruvate => Oxaloacetate. ATP + Pyruvate + HCO3- <=> ADP + Orthophosphate + Oxaloacetate (R00344, EC 6.4.1.1). Catalysed by pyruvate carboxylase: LPB142_13005.
Acetate <=> Acetyl-CoA. Succinyl-CoA + Acetate <=> Acetyl-CoA + Succinate (R10343, EC 2.8.3.18). Catalysed by succinyl-CoA:acetate CoA-transferase: LPB142_11190.
Acetyl-CoA => Malonyl-CoA. ATP + Acetyl-CoA + HCO3- <=> ADP + Orthophosphate + Malonyl-CoA (R00742, EC 6.4.1.2). Catalysed by acetyl-CoA carboxylase, biotin carboxylase subunit: LPB142_11575; acetyl-CoA carboxylase carboxyl transferase subunit alpha: LPB142_02975; acetyl-CoA carboxylase carboxyl transferase subunit beta: LPB142_01795; acetyl-CoA carboxylase biotin carboxyl carrier protein: LPB142_11570.
Acetyl-CoA => alpha-Isopropylmalate. alpha-Isopropylmalate + CoA <=> Acetyl-CoA + 3-Methyl-2-oxobutanoic acid + H2O (R01213, EC 2.3.3.13). Catalysed by 2-isopropylmalate synthase: LPB142_04500, LPB142_09105.
(R)-Lactate => Pyruvate. (R)-Lactate + 2 Ferricytochrome c <=> Pyruvate + 2 Ferrocytochrome c + 2 H+ (R00197, EC 1.1.2.4). Catalysed by D-lactate dehydrogenase (cytochrome): LPB142_11050.
Oxaloacetate <=> Phosphoenolpyruvate. ATP + Oxaloacetate <=> ADP + Phosphoenolpyruvate + CO2 (R00341, EC 4.1.1.49). Catalysed by phosphoenolpyruvate carboxykinase (ATP): LPB142_14055.
Phosphoenolpyruvate => Pyruvate. Nucleoside triphosphate + Pyruvate <=> NDP + Phosphoenolpyruvate (R02320, EC 2.7.1.40). Catalysed by pyruvate kinase: LPB142_03015, LPB142_04395.
Oxaloacetate => Pyruvate. Oxaloacetate + 2 Sodium cation <=> Pyruvate + CO2 + 2 Sodium cation (R12212, EC 7.2.4.2). Catalysed by carboxybiotin decarboxylase: LPB142_12735.
(S)-Malate <=> Fumarate. (S)-Malate <=> Fumarate + H2O (R01082, EC 4.2.1.2). Catalysed by fumarate hydratase, class II: LPB142_08455.
(S)-Lactate => Pyruvate. (S)-Lactate + 2 Ferricytochrome c <=> Pyruvate + 2 Ferrocytochrome c + 2 H+ (R00196, EC 1.1.2.3). Catalysed by L-lactate dehydrogenase (cytochrome): lldD (LPB142_05400).
Acetaldehyde <=> Acetate. Acetaldehyde + NAD+ + H2O <=> Acetate + NADH + H+ (R00710, EC 1.2.1.3). Catalysed by aldehyde dehydrogenase (NAD+): LPB142_02080, LPB142_03540, LPB142_07230, LPB142_07835.
Acetaldehyde <=> Acetate. Acetaldehyde + NADP+ + H2O <=> Acetate + NADPH + H+ (R00711, EC 1.2.1.-). Catalysed by aldehyde dehydrogenase: LPB142_08865.
Ethanol <=> Acetaldehyde. Ethanol + NAD+ <=> Acetaldehyde + NADH + H+ (R00754, EC 1.1.1.1). Catalysed by S-(hydroxymethyl)glutathione dehydrogenase / alcohol dehydrogenase: LPB142_04985.
(R)-S-Lactoylglutathione => (R)-Lactate. (R)-S-Lactoylglutathione + H2O <=> Glutathione + (R)-Lactate (R01736, EC 3.1.2.6). Catalysed by hydroxyacylglutathione hydrolase: LPB142_05165.
(R)-Lactaldehyde <=> Methylglyoxal. (R)-Lactaldehyde + NAD+ <=> Methylglyoxal + NADH + H+ (R02527, EC 1.1.1.79). Catalysed by glyoxylate/hydroxypyruvate reductase: LPB142_04470.
(R)-S-Lactoylglutathione <=> Methylglyoxal. (R)-S-Lactoylglutathione <=> Glutathione + Methylglyoxal (R02530, EC 4.4.1.5). Catalysed by lactoylglutathione lyase: LPB142_05370, LPB142_13370.
Ethanol <=> Acetaldehyde. Ethanol + 2 Ferricytochrome c <=> 2 Ferrocytochrome c + Acetaldehyde + 2 H+ (R05198, EC 1.1.2.8). Catalysed by alcohol dehydrogenase (cytochrome c): LPB142_05060.

Compounds on the reference map, across all species:
Pyruvate; Acetyl-CoA; Acetate; Oxaloacetate; Succinate; Formate; Thiamin diphosphate; Phosphoenolpyruvate; Malonyl-CoA; Acetaldehyde; Fumarate; (S)-Malate; (S)-Lactate; Acetyl phosphate; (R)-Lactate; Acetoacetyl-CoA; (S)-Lactaldehyde; Ethanol; Methylglyoxal; (R)-Lactaldehyde; (R)-2-Hydroxybutane-1,2,4-tricarboxylate; (R)-2-Ethylmalate; alpha-Isopropylmalate; Acetylenedicarboxylate; (R)-S-Lactoylglutathione; 2-Hydroxyethylenedicarboxylate; 2-(alpha-Hydroxyethyl)thiamine diphosphate; Acetyl adenylate; 2-Propylmalate; Enzyme N6-(lipoyl)lysine; Enzyme N6-(dihydrolipoyl)lysine; [Dihydrolipoyllysine-residue acetyltransferase] S-acetyldihydrolipoyllysine

Modules complete in this genome:
Phosphate acetyltransferase-acetate kinase pathway, acetyl-CoA => acetate (M00579)
Pyruvate oxidation, pyruvate => acetyl-CoA (M00307)
CAM (Crassulacean acid metabolism), light (M00169)

Related pathways:
Glycolysis / Gluconeogenesis; Citrate cycle (TCA cycle); Fatty acid biosynthesis; Alanine, aspartate and glutamate metabolism; Glycine, serine and threonine metabolism; Valine, leucine and isoleucine biosynthesis; Lysine biosynthesis; Glyoxylate and dicarboxylate metabolism; Propanoate metabolism; Butanoate metabolism; Nicotinate and nicotinamide metabolism; Biosynthesis of enediyne antibiotics
